AGORA2 Streptococcus pasteurianus ATCC 43144: Tetrahydrobiopterin metabolism
Organism: Streptococcus pasteurianus ATCC 43144
3 reactions and 3 genes.

reaction | equation | compartment | EC | gene rule | PMID
6, 7-Dihydropteridine Reductase | 6,7-dihydrobiopterin + proton + Nicotinamide adenine dinucleotide - reduced → Nicotinamide adenine dinucleotide + 5,6,7,8-tetrahydrobiopterin | cytosol | 1.5.1.34 | SGPB_RS04230 or SGPB_RS07630 | -
GTP Cyclohydrolase I | GTP + Water → 7,8-dihydroneopterin 3-triphosphate(4-) + Formate + proton | cytosol | 3.5.4.16 | SGPB_RS05670 | -
NADPH:6, 7-Dihydropteridine Oxidoreductase Ec:1.5.1.34 | 6,7-dihydrobiopterin + proton + Nicotinamide adenine dinucleotide phosphate - reduced → Nicotinamide adenine dinucleotide phosphate + 5,6,7,8-tetrahydrobiopterin | cytosol | - | SGPB_RS07630 or SGPB_RS04230 | -

Genes: SGPB_RS04230, SGPB_RS07630, SGPB_RS05670